miR-196 (seed AGGUAGU)
Xenopus tropicalis, TargetScanHuman 8.0

Members: xtr-miR-196a UAGGUAGUUUCAUGUUGUUGG; xtr-miR-196b UAGGUAGUUUUAUGUUGUUGG

Method: default predictions from seed matches in 3' UTRs; a lower score predicts stronger repression; sites lie in this species' sequence aligned to the human 3' UTR, and genes are matched by the human symbol

Cumulative weighted context++ score -0.4 or lower (18):
bnc2, calm1, cask, epc2, esr1, hmga2, hoxa5, hoxa9, hoxc8, IGF2BP1, igf2bp3, lin28b, nr6a1, POTEE, RP1-170O19.20, slc9a6, tox3, vsnl1

Score from -0.4 to -0.2 (18):
- mbnl2 (muscleblind-like splicing regulator 2)
- epha7 (EPH receptor A7)
- snap91 (synaptosome associated protein 91kDa)
- plpp3 (phospholipid phosphatase 3)
- POTEM
- foxp2 (forkhead box P2)
- psenen (presenilin enhancer, gamma-secretase subunit)
- azi2 (5-azacytidine induced 2)
- POTEG
- col1a2 (collagen type I alpha 2)
- nr2c2 (nuclear receptor subfamily 2 group C member 2)
- pbx3 (pre-B-cell leukemia homeobox 3)
- LRP1B
- cdyl (chromodomain Y like)
- cdv3 (CDV3 homolog)
- map4k3 (mitogen-activated protein kinase kinase kinase kinase 3)
- lrig2 (leucine-rich repeats and immunoglobulin like domains 2)
- mms19 (MMS19 homolog, cytosolic iron-sulfur assembly component)

Score weaker than -0.2, or not scored (20):
qtman msi2 cdk8 yod1 celf2 syncrip sema3a znf507 col3a1 pbx1 letmd1 znf516 usp15 nrxn1 ankrd49 eri2 eya4 fgf14 gpc4 prdm5
